# Lactiplantibacillus plantarum DOMLa

Carbohydrate-active enzymes of this genome, by CAZy family (locus or protein name [GenBank protein]).
Taxonomy ID: 1300221
Lineage: cellular organisms; Bacteria; Bacillati; Bacillota; Bacilli; Lactobacillales; Lactobacillaceae; Lactiplantibacillus; Lactiplantibacillus plantarum
Glycoside Hydrolases (GH) in 58 proteins; GlycosylTransferases (GT) in 34 proteins; Carbohydrate Esterases (CE) in 1 proteins; Auxiliary Activitys (AA) in 1 proteins; Carbohydrate-Binding Modules (CBM) in 13 proteins

GH1
  I526_2437 [AHN70122.1]
  I526_1176 [AHN68862.1]
  I526_2853 [AHN70538.1]
  I526_2249 [AHN69935.1]
  I526_2532 [AHN70217.1]
  I526_0365 [AHN68051.1]
  I526_0759 [AHN68445.1]
  I526_2248 [AHN69934.1]
  I526_2852 [AHN70537.1]
  I526_2840 [AHN70525.1]
  I526_2937 [AHN70622.1]
GH2
  I526_2813 [AHN70498.1]
GH4
  I526_2928 [AHN70613.1]
  I526_2932 [AHN70617.1]
GH13
  I526_2948 [AHN70633.1]
  I526_2935 [AHN70620.1]
  I526_0175 [AHN67860.1]
  I526_0023 [AHN67708.1]
  I526_2610 [AHN70295.1]
  I526_0160 [AHN67845.1]
  I526_0178 [AHN67863.1]
  I526_0165 [AHN67850.1]
  I526_0230 [AHN67915.1]
GH20
  I526_2952 [AHN70637.1]
GH25
  I526_0953 [AHN68639.1]
  I526_1492 [AHN69178.1]
  I526_0518 (fragment) [AHN68204.1]
  I526_2276 [AHN69961.1]
  I526_2494 (fragment) [AHN70179.1]
GH25+CBM50
  I526_1005 [AHN68691.1]
GH31
  I526_2859 [AHN70544.1]
GH32
  I526_0173 [AHN67858.1]
GH36
  I526_0171 [AHN67856.1]
  I526_2815 [AHN70500.1]
GH38
  I526_2626 (fragment) [AHN70311.1]
  I526_2939 [AHN70624.1]
GH42
  I526_2800 [AHN70485.1]
GH65
  I526_0167 [AHN67852.1]
  I526_2856 [AHN70541.1]
  I526_1459 [AHN69145.1]
  I526_0026 [AHN67711.1]
GH73
  I526_2140 [AHN69826.1]
  I526_2545 [AHN70230.1]
  I526_0936 [AHN68622.1]
GH78
  I526_2804 [AHN70489.1]
  I526_2802 [AHN70487.1]
GH85+CBM32
  I526_0168 [AHN67853.1]
GH92
  I526_2942 [AHN70627.1]
GH125
  I526_2940 [AHN70625.1]
GH170
  I526_2851 [AHN70536.1]
  I526_2239 [AHN69925.1]
  I526_2839 [AHN70524.1]
GHnc
  I526_0997 [AHN68683.1]
GT2
  I526_1284 [AHN68970.1]
  I526_1026 [AHN68712.1]
  I526_1738 [AHN69424.1]
  I526_1766 [AHN69452.1]
  I526_1198 [AHN68884.1]
  I526_1546 [AHN69232.1]
  I526_2195 [AHN69881.1]
  I526_1804 [AHN69490.1]
  I526_1029 [AHN68715.1]
  I526_2253 [AHN69939.1]
  I526_1488 [AHN69174.1]
GT4
  I526_1022 [AHN68708.1]
  I526_1110 [AHN68796.1]
  I526_2303 [AHN69988.1]
  I526_1084 [AHN68770.1]
  I526_1030 [AHN68716.1]
  I526_2029 [AHN69715.1]
  I526_1768 [AHN69454.1]
  I526_1083 [AHN68769.1]
  I526_1769 [AHN69455.1]
  I526_2302 [AHN69987.1]
  I526_1111 (fragment) [AHN68797.1]
  I526_1103 [AHN68789.1]
  I526_1112 (fragment) [AHN68798.1]
  I526_2150 [AHN69836.1]
GT5
  I526_0021 [AHN67706.1]
GT26
  I526_0459 [AHN68145.1]
GT28
  I526_1847 [AHN69533.1]
GT35
  I526_0022 [AHN67707.1]
GT51
  I526_1185 [AHN68871.1]
  I526_1478 [AHN69164.1]
GT119
  I526_1802 [AHN69488.1]
  I526_1980 [AHN69666.1]
GT125
  I526_1031 [AHN68717.1]
CE9
  I526_0457 [AHN68143.1]
AA10
  I526_1434 [AHN69120.1]
CBM34+GH13
  I526_2230 [AHN69916.1]
CBM48+GH13
  I526_0018 [AHN67703.1]
CBM50
  I526_1592 [AHN69278.1]
  I526_2305 [AHN69990.1]
  I526_0264 [AHN67949.1]
  I526_2760 [AHN70445.1]
  I526_2304 [AHN69989.1]
CBM50+CBM50
  I526_1822 [AHN69508.1]
CBM50+GHnc
  I526_2440 [AHN70125.1]
  I526_2441 [AHN70126.1]
  I526_0263 [AHN67948.1]